Solute transport > primary active transport > VHP PPase family > proton-translocating pyrophosphatase (VHP1)
Digitaria exilis, MapMan bin assignment (PLAZA 5.0)

Identifier: 24.1.4.1
Parent bin: Solute transport > primary active transport > VHP PPase family

Genes assigned to this bin (9):
Dexi5B01G0015330, Dexi3B01G0012330, Dexi4B01G0018280, Dexi3A01G0012250, Dexi1A01G0006810, Dexi4A01G0018670, Dexi1A01G0030380, Dexi1B01G0006450, Dexi5A01G0015190
